Organism: Enterococcus ureasiticus. Proteins placed by automatic annotation (unreviewed entries).

Sub-pathway: putrescine from N-carbamoylputrescine (transferase route)
Step 1 of 1: putrescine carbamoyltransferase (EC 2.1.3.6). Genes: ptcA (BCR21_00010, A0A1E5GL63)
  carbamoyl phosphate + putrescine = N-carbamoylputrescine + phosphate + H(+) [RHEA:21936]

Pathway: putrescine biosynthesis via agmatine pathway (amine and polyamine biosynthesis) in Enterococcus ureasiticus.
